# redox > thioredoxin > QSOX;redox

Organism: Chlamydomonas reinhardtii
Source: MapMan bin assignment (MapMan 3, JGI v5.5)

redox > thioredoxin > QSOX;redox > thioredoxin (1):
CHLRE_04g230928v5

Parent bin: redox > thioredoxin
Child terms with annotated genes: redox > thioredoxin > QSOX;redox > thioredoxin (1)
